Fatty Acid Degradation in Halomonas boliviensis LC1
Subsystem of EMBL GEMs Halomonas boliviensis LC1, a genome-scale metabolic model of Halomonas boliviensis LC1. It holds 3 reactions and 4 genes.
The model file names no subsystems; reactions are grouped by the subsystem or pathway that their identifiers have in BiGG, VMH, KEGG or MetaCyc, so a group may be only a fragment of its pathway.

- Crotonoyl-CoA + H+ + NADH → Butanoyl-CoA + NAD+ in the cytosol. Acyl-CoA dehydrogenase (butanoyl-CoA) (EC 1.3.99.2), encoded by WP_007114833.1.
- H+ + Trans-Hex-2-enoyl-CoA + NADH → Hexanoyl-CoA (n-C6:0CoA) + NAD+ in the cytosol. Acyl-CoA dehydrogenase (hexanoyl-CoA) (EC 1.3.1.44), encoded by WP_007114030.1 or WP_007114833.1.
- ATP + CoA + Tetradecanoate (n-C14:0) → AMP + Diphosphate + Tetradecanoyl-CoA (n-C14:0CoA) in the cytosol. Fatty acid  CoA ligase  tetradecanoate, encoded by WP_007112745.1 or WP_007114821.1.

Genes: WP_007114833.1, WP_007114030.1, WP_007112745.1, WP_007114821.1